Protein homeostasis > proteolysis
Sorghum bicolor, MapMan bin assignment (PLAZA 5.0)

Identifier: 19.4
Parent bin: Protein homeostasis
Child terms with annotated genes: Protein homeostasis > proteolysis > cysteine-type peptidase activities (55); Protein homeostasis > proteolysis > serine-type peptidase activities (154); Protein homeostasis > proteolysis > aspartic-type peptidase activities (102); Protein homeostasis > proteolysis > threonine-type peptidase activities (2); Protein homeostasis > proteolysis > metallopeptidase activities (58); Protein homeostasis > proteolysis > protease inhibitor activities (64)

Protein homeostasis > proteolysis > cysteine-type peptidase activities (55):
LOC8073776 LOC8086230 LOC8062751 LOC8058001 LOC8073088 LOC8078883 LOC8083353 LOC8062875 LOC8059337 Sobic.006G043600 LOC8084697 LOC8083326 LOC8074134 LOC8078601 LOC8066566 LOC8077431 LOC110430021 LOC8081565 LOC110436266 LOC8080084 LOC8067746 LOC8079398 LOC8069439 LOC8066222 LOC8061547
LOC8061546 LOC8081883 LOC8077619 LOC8067739 LOC8084497 LOC8055997 LOC110432844 LOC8068658 LOC8076200 LOC8067742 LOC8079751 LOC8066876 LOC110436690 LOC8075752 LOC8075210 LOC110436681 LOC8070301 LOC8067744 LOC8080777 LOC8084012 LOC8078699 LOC8067265 LOC8082585 LOC8061979 LOC8067743
LOC8071785 LOC8055888 LOC8061548 LOC8073965 LOC8080254

Protein homeostasis > proteolysis > serine-type peptidase activities (154):
LOC110429947 LOC110431041 LOC110431214 LOC110431220 LOC110433344 LOC110433517 LOC110434688 LOC110435085 LOC110435343 LOC110437484 LOC8054269 LOC8054357 LOC8054638 LOC8054687 LOC8054878 LOC8055109 LOC8055115 LOC8055265 LOC8055540 LOC8055767 LOC8055839 LOC8055933 LOC8056407 LOC8056948 LOC8057143
LOC8057318 LOC8057346 LOC8057473 LOC8057755 LOC8057810 LOC8058124 LOC8058127 LOC8058128 LOC8058418 LOC8058563 LOC8059115 LOC8059480 LOC8059613 LOC8059737 LOC8059920 LOC8060403 LOC8060415 LOC8060695 LOC8061053 LOC8062080 LOC8062173 LOC8062189 LOC8062524 LOC8062745 LOC8062779
LOC8062815 LOC8062895 LOC8063154 LOC8063307 LOC8063657 LOC8063714 LOC8063716 LOC8063717 LOC8063828 LOC8063837 LOC8064691 LOC8064766 LOC8065169 LOC8065170 LOC8065838 LOC8066268 LOC8066513 LOC8066561 LOC8066733 LOC8067783 LOC8068070 LOC8068946 LOC8069334 LOC8069336 LOC8069569
LOC8069820 LOC8070132 LOC8070876 LOC8070920 LOC8071476 LOC8071642 LOC8071686 LOC8071712 LOC8071741 LOC8071809 LOC8072024 LOC8072025 LOC8072070 LOC8072125 LOC8072229 LOC8072595 LOC8072637 LOC8073104 LOC8073129 LOC8073309 LOC8073836 LOC8074232 LOC8074526 LOC8074790 LOC8075066
LOC8075070 LOC8075129 LOC8075306 LOC8075307 LOC8075662 LOC8075722 LOC8075962 LOC8076065 LOC8076372 LOC8077106 LOC8077124 LOC8077125 LOC8077161 LOC8077491 LOC8077511 LOC8077761 LOC8077883 LOC8078128 LOC8078338 LOC8078667 LOC8078852 LOC8079237 LOC8079258 LOC8080059 LOC8080422
LOC8080448 LOC8080910 LOC8081079 LOC8081083 LOC8081695 LOC8082276 LOC8082619 LOC8082668 LOC8082685 LOC8082738 LOC8082856 LOC8083238 LOC8083287 LOC8083815 LOC8083988 LOC8085040 LOC8085143 LOC8085499 LOC8085905 LOC8086322 Sobic.001G311900 Sobic.001G349000 Sobic.002G121300 Sobic.002G238200 Sobic.005G186700
Sobic.005G207300 Sobic.006G005700 Sobic.007G180450 Sobic.009G090100

Protein homeostasis > proteolysis > aspartic-type peptidase activities (102):
LOC8072848 LOC8072843 LOC8079897 LOC8072781 LOC8062288 LOC8084074 LOC8073294 LOC8081037 LOC8065314 LOC8072247 LOC8078990 LOC8084071 LOC8056669 LOC8080908 LOC8060828 LOC8068231 LOC8056525 LOC8073517 LOC8081036 LOC8084072 LOC8083709 LOC8071515 LOC8079741 LOC8055446 Sobic.010G014600
LOC8078223 LOC8055852 LOC8071519 LOC8082000 LOC8076461 LOC8084073 LOC8077713 LOC8074573 LOC8062289 LOC8071766 LOC110431406 LOC8072836 LOC8069062 LOC8062290 Sobic.002G216801 Sobic.008G038900 LOC8082199 LOC8072846 LOC8068092 Sobic.001G498033 LOC8081513 LOC8065343 LOC8065226 LOC8076446 LOC8085106
LOC110434033 LOC8073382 Sobic.003G021000 LOC8059193 LOC8069202 LOC8065227 LOC110433980 LOC8076442 LOC8071601 LOC8066924 LOC8083524 LOC8080101 LOC8076439 LOC8083526 LOC8065224 LOC8084857 LOC8060564 LOC8054982 LOC8076441 LOC8072834 LOC8072780 LOC8058895 LOC8077693 LOC8082436 LOC8071753
Sobic.010G079300 Sobic.005G176600 LOC8065222 LOC8058198 LOC8071770 LOC8061865 LOC8054350 LOC8077374 LOC110434373 LOC8055992 LOC8063576 LOC8083322 LOC8076360 LOC8062287 LOC8074284 LOC110433911 LOC110430129 LOC8083525 LOC8085746 LOC8072847 LOC110430277 LOC8065225 LOC8079013 LOC8077726 LOC8074197
LOC8063767 LOC8073383

Protein homeostasis > proteolysis > threonine-type peptidase activities (2):
LOC8057464 LOC8060795

Protein homeostasis > proteolysis > metallopeptidase activities (58):
LOC8082333 LOC8078911 LOC8062167 LOC8059951 LOC8068616 LOC8081984 LOC8075155 LOC8054423 LOC8068601 LOC8080188 Sobic.003G108900 LOC8074128 LOC8068763 LOC8059571 LOC8058217 LOC8057482 LOC8072542 LOC8054424 Sobic.008G016600 LOC8057311 LOC8054615 LOC8057373 LOC8054706 LOC8061483 LOC110433956
LOC8084129 LOC8079662 LOC8078625 LOC110437022 LOC8056125 LOC8075557 LOC8059163 LOC8055406 LOC8081292 LOC8063948 LOC110431051 LOC110430892 LOC8058892 LOC110432528 LOC8075944 LOC8065327 LOC110437078 LOC8069025 LOC8060565 LOC8080735 LOC8061641 LOC8054844 Sobic.009G201100 LOC8073214 LOC8084838
LOC8075018 LOC8054425 LOC8058083 LOC8085161 LOC8082957 LOC8084456 LOC8063790 LOC8085221

Protein homeostasis > proteolysis > protease inhibitor activities (64):
LOC110434198 LOC110434665 LOC110435382 LOC110435383 LOC110437479 LOC8054631 LOC8054632 LOC8054641 LOC8056048 LOC8056940 LOC8057035 LOC8057860 LOC8058903 LOC8060094 LOC8062516 LOC8064181 LOC8064500 LOC8065285 LOC8066226 LOC8066227 LOC8066228 LOC8066229 LOC8067305 LOC8070229 LOC8071563
LOC8071598 LOC8071603 LOC8071967 LOC8076946 LOC8077044 LOC8078722 LOC8079114 LOC8079250 LOC8081850 LOC8082861 LOC8083095 LOC8083922 LOC8084753 LOC8085212 LOC8085979 LOC8085980 LOC8085982 Sobic.002G048100 Sobic.004G021600 Sobic.004G021700 Sobic.004G021800 Sobic.004G021900 Sobic.004G022000 Sobic.004G022100 Sobic.004G022200
Sobic.004G022800 Sobic.005G164966 Sobic.005G215832 Sobic.009G009400 Sobic.009G009600 Sobic.009G009700 Sobic.009G009800 Sobic.009G009900 Sobic.009G010000 Sobic.009G010150 Sobic.009G107600 Sobic.009G108300 Sobic.010G132200 Sobic.K014200
